Dimethylallyl diphosphate biosynthesis in Wallemia ichthyophaga EXF-994

Class: Isoprenoid biosynthesis. Proteins placed by automatic annotation (unreviewed entries).

Sub-pathway: dimethylallyl diphosphate from isopentenyl diphosphate
Step 1 of 1: isopentenyl-diphosphate Delta-isomerase (EC 5.3.3.2). Genes: J056_000726 (R9AED0)
  isopentenyl diphosphate = dimethylallyl diphosphate [RHEA:23284]
